# Multi-process regulation > UPR (Unfolded Protein Response) signalling > IRE1-bZIP60 pathway > bifunctional protein kinase and ribonuclease (IRE1)

Organism: Lolium perenne
Source: MapMan bin assignment (PLAZA 5.0)

Genes assigned to this bin (1):
- V3.Lp_chr2_0G8872

Identifier: 27.11.1.1
Parent bin: Multi-process regulation > UPR (Unfolded Protein Response) signalling > IRE1-bZIP60 pathway
